Pentose and glucuronate interconversions in Mesorhizobium plurifarium
Subsystem of EMBL GEMs Mesorhizobium plurifarium, a genome-scale metabolic model of Mesorhizobium plurifarium. It holds 3 reactions and 3 genes.
The model file names no subsystems; reactions are grouped by the subsystem or pathway that their identifiers have in BiGG, VMH, KEGG or MetaCyc, so a group may be only a fragment of its pathway.

1. Ribitol transport in via proton symporter
   H+ [extracellular space] + Ribitol [extracellular space] → H+ [cytosol] + Ribitol [cytosol]

2. Ribitol dehydrogenase, EC 1.1.1.56
   NAD+ + Ribitol ⇌ H+ + NADH + D-Ribulose  (cytosol)
   Genes: MPLDJ20_RS31390

3. RBK Dr, EC 2.7.1.16, 2.7.1.47
   ATP + D-Ribulose → ADP + H+ + D-Ribulose 5-phosphate  (cytosol)
   Genes: MPLDJ20_RS19995 or MPLDJ20_RS31395